TRNA-queuosine biosynthesis in Paenibacillus herberti

Class: tRNA modification. Proteins placed by automatic annotation (unreviewed entries).

Member: preQ1 synthase (EC 1.7.1.13). Genes: queF (CGZ75_18800, A0A229NYD8)
  7-aminomethyl-7-carbaguanine + 2 NADP(+) = 7-cyano-7-carbaguanine + 2 NADPH + 3 H(+) [RHEA:13409]
Member: tRNA-guanosine(34) preQ1 transglycosylase (EC 2.4.2.29). Genes: tgt (CGZ75_01135, A0A229P051)
  7-aminomethyl-7-carbaguanine + guanosine(34) in tRNA = 7-aminomethyl-7-carbaguanosine(34) in tRNA + guanine [RHEA:24104]
Member: S-adenosylmethionine:tRNA ribosyltransferase-isomerase (EC 2.4.99.17). Genes: queA (CGZ75_01130, A0A229NZR0)
  7-aminomethyl-7-carbaguanosine(34) in tRNA + S-adenosyl-L-methionine = epoxyqueuosine(34) in tRNA + adenine + L-methionine + 2 H(+) [RHEA:32155]
